Vitamins and Cofactor Biosynthesis in Natronincola ferrireducens DSM 18346
Subsystem of EMBL GEMs Natronincola ferrireducens DSM 18346, a genome-scale metabolic model of Natronincola ferrireducens DSM 18346. It holds 3 reactions and 3 genes.
The model file names no subsystems; reactions are grouped by the subsystem or pathway that their identifiers have in BiGG, VMH, KEGG or MetaCyc, so a group may be only a fragment of its pathway.

reaction | equation | compartment | EC | gene rule | PMID
ACPS: Acyl Carrier Protein Synthase | CoA + H2O -> 2 H+ + Pantetheine 4'-phosphate + Adenosine 3',5'-bisphosphate | cytosol | 3.6.1.- | WP_090551895.1 | -
MECDPDH4: 2C-methyl-D-erythritol 2,4 cyclodiphosphate dehydratase | 2-C-methyl-D-erythritol 2,4-cyclodiphosphate + H+ + Ferredoxin (reduced form 4:2) -> 1-hydroxy-2-methyl-2-(E)-butenyl 4-diphosphate + H2O + Ferredoxin (oxidized form 4:2) | cytosol | - | WP_090552475.1 | -
PPNCL: Phosphopantothenate-cysteine ligase | D-4'-Phosphopantothenate + CTP + L-Cysteine -> N-((R)-4-Phosphopantothenoyl)-L-cysteine + CDP + H+ + Phosphate | cytosol | 6.3.2.5 | WP_090552118.1 | -

Genes: WP_090551895.1, WP_090552475.1, WP_090552118.1